Organism: Malus domestica
Source: MapMan bin assignment (PLAZA 5.0)

Genes assigned to this bin (1):
- MD07G1276100

MapMan bin: Protein translocation > chloroplast > thylakoid membrane Tat translocation system > component HCF106
Identifier: 23.1.6.3
Parent bin: Protein translocation > chloroplast > thylakoid membrane Tat translocation system
